Organism: Zea mays Oh7B
Source: MaizeGDB_E2P2_Oh7B E2P2 pathway table (computationally predicted pathway/genome database)

Reactions in order:
1. NADH + H2O => (R)-NADHX (spontaneous)
2. (R)-NADHX => (S)-NADHX (EC 5.1.99.6)
   enzyme: NAD(P)H-hydrate epimerase, encoded by Zm00038ab028950
3. NADH + H2O => (S)-NADHX (spontaneous)
4. ATP + (S)-NADHX => H+ + phosphate + NADH + ADP (EC 4.2.1.93)
   enzyme: ATP-dependent NAD(P)H-hydrate dehydratase, encoded by Zm00038ab171670
   follows step 2

Genes (2): Zm00038ab028950, Zm00038ab171670

The pathway described above is: NADH repair

Identifier: PWY-6938
Pathway class: Generation of Precursor Metabolites and Energy
Evidence in the reference record: computational

Summary (from the reference record of this pathway):
Studies in the 1950's have shown that glyceraldehyde 3-phosphate dehydrogenase slowly catalyzes the formation of a hydrated form of NADH, called NADHX, from NADH [PMID 13174589]. The equilibrium of this hydration reaction is in favor (100/1) of the hydrated form [PMID 3061454], making the reaction virtually irreversible. In addition, NADHX can be formed spontaneously from NADH under slightly acidic conditions.

NADHX and NADPHX are inhibitors of several dehydrogenases [PMID 9851831] and it is thus important to eliminate them. This is achieved by the enzyme ATP-dependent NAD(P)H-hydrate dehydratase which has been originally described from yeast [Meinhart56]. Upon identification of the yeast enzyme it was found that homologs are found in the overwhelming majority of eukaryotes and prokaryotes. The human and yeast enzymes also accept (S)-NADPHX, with higher maximal activity [PMID 21994945].

Since both (R)-NADHX and (S)-NADHX are formed, but ATP-dependent NAD(P)H-hydrate dehydratase can only accept the S-form, the R form needs to be epimerized to the S-form before it can converted back to NADH. This is achieved by the enzyme NADHX epimerase [PMID 21994945].

While the two enzymes are encoded by two different genes in yeast and humans, in Escherichia coli a single bifunctional protein (encoded by the YjeF gene) is responsible for catalyzing both reactions. However, that protein differs from the eukaryotic proteins by using ADP rather than ATP to drive the dehydration reaction [PMID 21994945].
